MapMan bin: Protein homeostasis > proteolysis > metallopeptidase activities > aminopeptidase activities
Species: Zoysia japonica ssp. nagirizaki
Database: MapMan bin assignment (PLAZA 5.0)
Identifier: 19.4.5.6
Parent bin: Protein homeostasis > proteolysis > metallopeptidase activities
Child terms with annotated genes: Protein homeostasis > proteolysis > metallopeptidase activities > aminopeptidase activities > M24-class methionyl aminopeptidase (MAP1) (2); Protein homeostasis > proteolysis > metallopeptidase activities > aminopeptidase activities > M24-class methionyl aminopeptidase (MAP2) (2); Protein homeostasis > proteolysis > metallopeptidase activities > aminopeptidase activities > M17-class leucyl aminopeptidase (LAP) (3); Protein homeostasis > proteolysis > metallopeptidase activities > aminopeptidase activities > M18-class aspartyl aminopeptidase (DAP) (2); Protein homeostasis > proteolysis > metallopeptidase activities > aminopeptidase activities > M1-class neutral/aromatic-hydroxyl amino acid aminopeptidase (6); Protein homeostasis > proteolysis > metallopeptidase activities > aminopeptidase activities > M20-class IAA-amino acid hydrolase (9)

Protein homeostasis > proteolysis > metallopeptidase activities > aminopeptidase activities > M24-class methionyl aminopeptidase (MAP1) (2):
Zjn_sc00001.1.g08870.1.sm.mkhc, Zjn_sc00142.1.g00580.1.sm.mk

Protein homeostasis > proteolysis > metallopeptidase activities > aminopeptidase activities > M24-class methionyl aminopeptidase (MAP2) (2):
Zjn_sc00015.1.g07070.1.sm.mkhc, Zjn_sc00078.1.g02220.1.sm.mkhc

Protein homeostasis > proteolysis > metallopeptidase activities > aminopeptidase activities > M17-class leucyl aminopeptidase (LAP) (3):
Zjn_sc00007.1.g02100.1.sm.mkhc, Zjn_sc00020.1.g03000.1.sm.mkhc, Zjn_sc00066.1.g02090.1.sm.mkhc

Protein homeostasis > proteolysis > metallopeptidase activities > aminopeptidase activities > M18-class aspartyl aminopeptidase (DAP) (2):
- Zjn_sc00151.1.g00120.1.sm.mkhc
- Zjn_sc00009.1.g00410.1.sm.mkhc

Protein homeostasis > proteolysis > metallopeptidase activities > aminopeptidase activities > M1-class neutral/aromatic-hydroxyl amino acid aminopeptidase (6):
- Zjn_sc00047.1.g02970.1.am.mkhc
- Zjn_sc00078.1.g03390.1.am.mkhc
- Zjn_sc00015.1.g00260.1.sm.mkhc
- Zjn_sc00039.1.g05090.1.sm.mkhc
- Zjn_sc00210.1.g00070.1.am.mkhc
- Zjn_sc00014.1.g08520.1.sm.mkhc

Protein homeostasis > proteolysis > metallopeptidase activities > aminopeptidase activities > M20-class IAA-amino acid hydrolase (9):
- Zjn_sc00004.1.g04760.1.am.mkhc
- Zjn_sc00029.1.g03740.1.sm.mk
- Zjn_sc00149.1.g00060.1.sm.mkhc
- Zjn_sc00068.1.g01730.1.am.mk
- Zjn_sc00030.1.g00190.1.am.mkhc
- Zjn_sc00021.1.g01140.1.sm.mkhc
- Zjn_sc00104.1.g00470.1.sm.mkhc
- Zjn_sc00029.1.g03730.1.sm.mkhc
- Zjn_sc00014.1.g09490.1.sm.mk
